MapMan bin: Lipid metabolism > lipid degradation > phospholipase activities > phospholipase A2 activities > phospholipase A2 (pPLA2-I)
Species: Oryza sativa ssp. japonica
Database: MapMan bin assignment (PLAZA 5.0)
Identifier: 5.7.2.2.2
Parent bin: Lipid metabolism > lipid degradation > phospholipase activities > phospholipase A2 activities

Genes assigned to this bin (1):
- LOC9270956 (phospholipase A I)
